MapMan bin: Cell cycle organisation > cytokinesis > preprophase microtubule organization > microtubule-associated protein (MOR1)
Species: Avicennia marina
Database: MapMan bin assignment (PLAZA 5.0)
Identifier: 13.4.1.1
Parent bin: Cell cycle organisation > cytokinesis > preprophase microtubule organization

Genes assigned to this bin (3):
- MSTRG.15908
- MSTRG.15909
- MSTRG.7313
